A KEGG organism pathway
Organism: Frischella perrara (Prokaryotes > Bacteria > other Gammaproteobacteria > Frischella)
Genes are placed on KEGG's reference pathway by orthology. The organism may not use every step.

[Reaction sequence 1]
(1) D-Fructose 6-phosphate => D-Glucosamine 6-phosphate. L-Glutamine + D-Fructose 6-phosphate <=> L-Glutamate + D-Glucosamine 6-phosphate (R00768, EC 2.6.1.16). Catalysed by glutamine---fructose-6-phosphate transaminase (isomerizing): FPB0191_00051.
(2) D-Glucosamine 6-phosphate <=> alpha-D-Glucosamine 1-phosphate. alpha-D-Glucosamine 1-phosphate <=> D-Glucosamine 6-phosphate (R02060, EC 5.4.2.10). Catalysed by phosphoglucosamine mutase: FPB0191_00280.
(3) alpha-D-Glucosamine 1-phosphate => N-Acetyl-alpha-D-glucosamine 1-phosphate. Acetyl-CoA + alpha-D-Glucosamine 1-phosphate <=> CoA + N-Acetyl-alpha-D-glucosamine 1-phosphate (R05332, EC 2.3.1.157). Catalysed by bifunctional UDP-N-acetylglucosamine pyrophosphorylase / glucosamine-1-phosphate N-acetyltransferase: FPB0191_00050.
(4) N-Acetyl-alpha-D-glucosamine 1-phosphate => UDP-N-acetyl-alpha-D-glucosamine. UTP + N-Acetyl-alpha-D-glucosamine 1-phosphate <=> Diphosphate + UDP-N-acetyl-alpha-D-glucosamine (R00416, EC 2.7.7.23). Catalysed by bifunctional UDP-N-acetylglucosamine pyrophosphorylase / glucosamine-1-phosphate N-acetyltransferase: FPB0191_00050.
(5) UDP-N-acetyl-alpha-D-glucosamine => UDP-N-acetyl-3-(1-carboxyvinyl)-D-glucosamine. Phosphoenolpyruvate + UDP-N-acetyl-alpha-D-glucosamine <=> UDP-N-acetyl-3-(1-carboxyvinyl)-D-glucosamine + Orthophosphate (R00660, EC 2.5.1.7). Catalysed by UDP-N-acetylglucosamine 1-carboxyvinyltransferase: FPB0191_01847.
(6) UDP-N-acetyl-3-(1-carboxyvinyl)-D-glucosamine => UDP-N-acetylmuramate. UDP-N-acetylmuramate + NAD+ <=> UDP-N-acetyl-3-(1-carboxyvinyl)-D-glucosamine + NADH + H+ (R03191, EC 1.3.1.98). Catalysed by UDP-N-acetylmuramate dehydrogenase: FPB0191_00618. Alternatively: UDP-N-acetylmuramate + NADP+ <=> UDP-N-acetyl-3-(1-carboxyvinyl)-D-glucosamine + NADPH + H+ (R03192, EC 1.3.1.98). Catalysed by UDP-N-acetylmuramate dehydrogenase: FPB0191_00618.

[Reaction sequence 2 (genes listed for only part of it)]
(1) alpha-D-Glucose => alpha-D-Glucose 6-phosphate. Reaction R01786 or R02189. No gene is listed for this step.
(2) alpha-D-Glucose 6-phosphate <=> D-Glucose 1-phosphate. D-Glucose 1-phosphate <=> alpha-D-Glucose 6-phosphate (R00959, EC 5.4.2.2). Catalysed by phosphoglucomutase: FPB0191_00422.
(3) D-Glucose 1-phosphate <=> UDP-glucose. UTP + D-Glucose 1-phosphate <=> Diphosphate + UDP-glucose (R00289, EC 2.7.7.9). Catalysed by UTP--glucose-1-phosphate uridylyltransferase: FPB0191_00473.

[Further reactions]
1,6-Anhydro-N-acetyl-beta-muramate => N-Acetylmuramic acid 6-phosphate. ATP + 1,6-Anhydro-N-acetyl-beta-muramate + H2O <=> ADP + N-Acetylmuramic acid 6-phosphate (R12755, EC 2.7.1.170). Catalysed by anhydro-N-acetylmuramic acid kinase: FPB0191_02330.
N-Acetyl-D-glucosamine => N-Acetyl-D-glucosamine 6-phosphate. ATP + N-Acetyl-D-glucosamine <=> ADP + N-Acetyl-D-glucosamine 6-phosphate (R01201, EC 2.7.1.59). Catalysed by N-acetylglucosamine kinase: FPB0191_01400.
D-Fructose 6-phosphate <=> D-Mannose 6-phosphate. D-Mannose 6-phosphate <=> D-Fructose 6-phosphate (R00772, EC 5.3.1.8). Catalysed by mannose-6-phosphate isomerase: FPB0191_01569.
UDP-glucose <=> UDP-alpha-D-galactose (R00291, EC 5.1.3.2). Catalysed by UDP-glucose 4-epimerase: FPB0191_00728.
D-Glucosamine 6-phosphate => D-Fructose 6-phosphate. D-Glucosamine 6-phosphate + H2O <=> D-Fructose 6-phosphate + Ammonia (R00765, EC 3.5.99.6). Catalysed by glucosamine-6-phosphate deaminase: FPB0191_00032.
N-Acetyl-D-glucosamine 6-phosphate => D-Glucosamine 6-phosphate. N-Acetyl-D-glucosamine 6-phosphate + H2O <=> D-Glucosamine 6-phosphate + Acetate (R02059, EC 3.5.1.25). Catalysed by N-acetylglucosamine-6-phosphate deacetylase: FPB0191_00033.
N-Acetyl-D-glucosamine => N-Acetyl-D-glucosamine 6-phosphate. Protein N(pi)-phospho-L-histidine + N-Acetyl-D-glucosamine <=> Protein histidine + N-Acetyl-D-glucosamine 6-phosphate (R05199, EC 2.7.1.193). Catalysed by sugar PTS system EIIA component: FPB0191_00086, FPB0191_01574; N-acetylglucosamine PTS system EIICBA or EIICB component: FPB0191_00031.
Chitobiose => N-Acetyl-D-glucosamine. Chitobiose + H2O <=> 2 N-Acetyl-D-glucosamine (R00022, EC 3.2.1.52). Catalysed by beta-N-acetylhexosaminidase: FPB0191_00878; hexosaminidase: FPB0191_02238.
N-Acetylmuramic acid 6-phosphate <=> N-Acetyl-D-glucosamine 6-phosphate. (R)-Lactate + N-Acetyl-D-glucosamine 6-phosphate <=> N-Acetylmuramic acid 6-phosphate + H2O (R08555, EC 4.2.1.126). Catalysed by N-acetylmuramic acid 6-phosphate etherase: FPB0191_01470.
N-Acetylmuramate => N-Acetylmuramic acid 6-phosphate. N-Acetylmuramate + Protein N(pi)-phospho-L-histidine <=> N-Acetylmuramic acid 6-phosphate + Protein histidine (R08559, EC 2.7.1.192). Catalysed by sugar PTS system EIIA component: FPB0191_00086, FPB0191_01574.
alpha-D-Glucose 6-phosphate <=> beta-D-Fructose 6-phosphate (R02740, EC 5.3.1.9). Catalysed by glucose-6-phosphate isomerase: FPB0191_00087.
alpha-D-Glucose 6-phosphate <=> D-Fructose 6-phosphate (R13199, EC 5.3.1.9). Catalysed by glucose-6-phosphate isomerase: FPB0191_00087.
D-Mannose => D-Mannose 6-phosphate. Protein N(pi)-phospho-L-histidine + D-Mannose <=> Protein histidine + D-Mannose 6-phosphate (R02630, EC 2.7.1.191). Catalysed by mannose PTS system EIIA component: FPB0191_01885, FPB0191_00687; mannose PTS system EIIAB component: FPB0191_01565; mannose PTS system EIIC component: FPB0191_01887, FPB0191_01566, FPB0191_00689; mannose PTS system EIID component: FPB0191_01567, FPB0191_00690.
D-Fructose => D-Fructose 6-phosphate. ATP + D-Fructose <=> ADP + D-Fructose 6-phosphate (R00760, EC 2.7.1.4). Catalysed by fructokinase: FPB0191_02066.
D-Glucose => alpha-D-Glucose 6-phosphate. Protein N(pi)-phospho-L-histidine + D-Glucose <=> Protein histidine + alpha-D-Glucose 6-phosphate (R02738, EC 2.7.1.199). Catalysed by sugar PTS system EIIA component: FPB0191_00086, FPB0191_01574.

[Other genes on the map]
FPB0191_00881: UDP-N-acetylglucosamine 4,6-dehydratase [K15894; EC 4.2.1.115]
FPB0191_00884: pseudaminic acid biosynthesis-associated protein PseG [K15897; EC 3.6.1.57]
FPB0191_00883: pseudaminic acid CMP-transferase [K15899; EC 2.7.7.81]
FPB0191_00530: putative pyridoxal phosphate-dependent enzyme involved in regulation of cell wall biogenesis [K13010; EC 2.6.1.102]

Name of this pathway: Amino sugar and nucleotide sugar metabolism - Frischella perrara
KEGG pathway fpp00520
Class: Metabolism > Glycan biosynthesis and metabolism

[Modules complete in this genome]
UDP-GlcNAc biosynthesis, prokaryotes, Fru-6P => UDP-GlcNAc (M00909)
UDP-MurNAc biosynthesis, Fru-6P => UDP-MurNAc (M00995)
